Pathway: Lipoic acid metabolism - Neorickettsia helminthoeca
KEGG pathway nhm00785
Organism: Neorickettsia helminthoeca (Prokaryotes > Bacteria > Alphaproteobacteria > Neorickettsia)
The steps and any description are KEGG's general ones. This genome's genes are matched to them by orthology.
Only part of this genome's gene assignments is listed here.
Class: Metabolism > Metabolism of cofactors and vitamins

[Lipoic acid biosynthesis, plants and bacteria, octanoyl-ACP => dihydrolipoyl-E2/H (module M00881, complete in this genome)]
1. Octanoyl-[acp] => [Lipoyl-carrier protein E2]-N6-octanoyl-L-lysine. Octanoyl-[acp] + Lipoyl-carrier protein E2 <=> [Lipoyl-carrier protein E2]-N6-octanoyl-L-lysine + Acyl-carrier protein (R12427, EC 2.3.1.181). Catalysed by lipoyl(octanoyl) transferase: lipB (NHE_0094).
2. [Lipoyl-carrier protein E2]-N6-octanoyl-L-lysine => Enzyme N6-(dihydrolipoyl)lysine. [Lipoyl-carrier protein E2]-N6-octanoyl-L-lysine + [Fe-S] cluster scaffold protein carrying a [4Fe-4S]2+ cluster + 2 S-Adenosyl-L-methionine + 2 Reduced [2Fe-2S] ferredoxin + 8 H+ <=> Enzyme N6-(dihydrolipoyl)lysine + [Fe-S] cluster scaffold protein + 2 Hydrogen sulfide + 4 Fe2+ + 2 L-Methionine + 2 5'-Deoxyadenosine + 2 Oxidized [2Fe-2S] ferredoxin (R12423, EC 2.8.1.8). Catalysed by lipoyl synthase: lipA (NHE_0308).
3. From the substrate of step 1: Octanoyl-[acp] => [Glycine cleavage system H]-N6-octanoyl-L-lysine. Octanoyl-[acp] + Glycine cleavage system H <=> [Glycine cleavage system H]-N6-octanoyl-L-lysine + Acyl-carrier protein (R12428, EC 2.3.1.181). Catalysed by lipoyl(octanoyl) transferase: lipB.
4. [Glycine cleavage system H]-N6-octanoyl-L-lysine => Dihydrolipoylprotein. [Glycine cleavage system H]-N6-octanoyl-L-lysine + [Fe-S] cluster scaffold protein carrying a [4Fe-4S]2+ cluster + 2 S-Adenosyl-L-methionine + 2 Reduced [2Fe-2S] ferredoxin + 8 H+ <=> Dihydrolipoylprotein + [Fe-S] cluster scaffold protein + 2 Hydrogen sulfide + 4 Fe2+ + 2 L-Methionine + 2 5'-Deoxyadenosine + 2 Oxidized [2Fe-2S] ferredoxin (R12424, EC 2.8.1.8). Catalysed by lipoyl synthase: lipA.

[Further reactions]
* Pyruvate + Thiamin diphosphate => 2-(alpha-Hydroxyethyl)thiamine diphosphate. Pyruvate + Thiamin diphosphate <=> 2-(alpha-Hydroxyethyl)thiamine diphosphate + CO2 (R00014, EC 1.2.4.1). Catalysed by pyruvate dehydrogenase E1 component subunit alpha: pdhA (NHE_0761); pyruvate dehydrogenase E1 component subunit beta: NHE_0710.
* 2-(alpha-Hydroxyethyl)thiamine diphosphate + Enzyme N6-(lipoyl)lysine <=> [Dihydrolipoyllysine-residue acetyltransferase] S-acetyldihydrolipoyllysine + Thiamin diphosphate (R03270, EC 1.2.4.1). Catalysed by pyruvate dehydrogenase E1 component subunit alpha: pdhA; pyruvate dehydrogenase E1 component subunit beta: NHE_0710.
* [Dihydrolipoyllysine-residue acetyltransferase] S-acetyldihydrolipoyllysine => Acetyl-CoA + Enzyme N6-(dihydrolipoyl)lysine. Acetyl-CoA + Enzyme N6-(dihydrolipoyl)lysine <=> CoA + [Dihydrolipoyllysine-residue acetyltransferase] S-acetyldihydrolipoyllysine (R02569, EC 2.3.1.12). Catalysed by pyruvate dehydrogenase E2 component (dihydrolipoyllysine-residue acetyltransferase): NHE_0908.
* 2-Oxoglutarate + Thiamin diphosphate => 3-Carboxy-1-hydroxypropyl-ThPP. 2-Oxoglutarate + Thiamin diphosphate <=> 3-Carboxy-1-hydroxypropyl-ThPP + CO2 (R00621, EC 1.2.4.2). Catalysed by 2-oxoglutarate dehydrogenase E1 component: sucA (NHE_0559).
* 3-Carboxy-1-hydroxypropyl-ThPP + Enzyme N6-(lipoyl)lysine <=> [Dihydrolipoyllysine-residue succinyltransferase] S-succinyldihydrolipoyllysine + Thiamin diphosphate (R03316, EC 1.2.4.2). Catalysed by 2-oxoglutarate dehydrogenase E1 component: sucA.
* [Dihydrolipoyllysine-residue succinyltransferase] S-glutaryldihydrolipoyllysine => Enzyme N6-(dihydrolipoyl)lysine + Glutaryl-CoA. Glutaryl-CoA + Enzyme N6-(dihydrolipoyl)lysine <=> CoA + [Dihydrolipoyllysine-residue succinyltransferase] S-glutaryldihydrolipoyllysine (R02571, EC 2.3.1.61). Catalysed by 2-oxoglutarate dehydrogenase E2 component (dihydrolipoamide succinyltransferase): sucB (NHE_0528).
* [Dihydrolipoyllysine-residue succinyltransferase] S-succinyldihydrolipoyllysine => Succinyl-CoA + Enzyme N6-(dihydrolipoyl)lysine. Succinyl-CoA + Enzyme N6-(dihydrolipoyl)lysine <=> CoA + [Dihydrolipoyllysine-residue succinyltransferase] S-succinyldihydrolipoyllysine (R02570, EC 2.3.1.61). Catalysed by 2-oxoglutarate dehydrogenase E2 component (dihydrolipoamide succinyltransferase): sucB.

[Modules complete in this genome]
* Lipoic acid biosynthesis, plants and bacteria, octanoyl-ACP => dihydrolipoyl-E2/H (M00881)
